Cysteine Metabolism in Halobacillus salinus Marseille P2480
Subsystem of EMBL GEMs Halobacillus salinus Marseille P2480, a genome-scale metabolic model of Halobacillus salinus Marseille P2480. It holds 12 reactions and 17 genes.
The model file names no subsystems; reactions are grouped by the subsystem or pathway that their identifiers have in BiGG, VMH, KEGG or MetaCyc, so a group may be only a fragment of its pathway.

- Cys-Gly + H2O => L-Cysteine + Glycine in the cytosol. Alanyl aminopeptidase (cys-gly) (EC 3.4.13.18), encoded by WP_079478486.1 or WP_079478866.1.
- O-Acetyl-L-serine + Reduced thioredoxin + Thiosulfate <=> Acetate + L-Cysteine + H+ + Sulfite + Oxidized thioredoxin in the cytosol. Cysteine synthase  Thiosulfate (EC 2.5.1.47, 2.5.1.49, 4.2.99.8), encoded by WP_079477386.1.
- L-Cysteine + H2O => Hydrogen sulfide + Ammonium + Pyruvate in the cytosol. Cysteine Desulfhydrase (EC 4.4.1.8), encoded by WP_079477833.1.
- O-Acetyl-L-serine + Hydrogen sulfide => Acetate + L-Cysteine + H+ in the cytosol. Cysteine synthase (EC 2.5.1.65), encoded by WP_079477170.1 or WP_079477787.1.
- L-Cysteine => L-Alanine + Sulfur in the cytosol. Cysteine desulfurase, encoded by WP_079478866.1.
- O-Acetyl-L-serine + Hydrogen sulfide => Acetate + L-Cysteine in the cytosol. Cysteine synthase (EC 2.5.1.47, 2.5.1.65), encoded by WP_079477386.1.
- ATP + GTP + H2O + Sulfate => Adenosine 5'-phosphosulfate + GDP + Phosphate + Diphosphate in the cytosol. Sulfate adenyltransferase (EC 2.7.7.4), encoded by WP_079477353.1.
- Adenosine 5'-phosphosulfate + ATP => ADP + H+ + 3'-Phosphoadenylyl sulfate in the cytosol. Adenylyl-sulfate kinase (EC 2.7.1.25), encoded by WP_079477800.1 or WP_079478023.1.
- 3'-Phosphoadenylyl sulfate + Reduced thioredoxin => 2 H+ + Adenosine 3',5'-bisphosphate + Sulfite + Oxidized thioredoxin in the cytosol. Phosphoadenylyl-sulfate reductase (thioredoxin) (EC 1.8.4.8), encoded by WP_079478869.1 or WP_079479024.1 or WP_079479481.1.
- H2O + Adenosine 3',5'-bisphosphate => AMP + Phosphate in the cytosol. 3',5'-bisphosphate nucleotidase (EC 3.1.3.7), encoded by WP_079478024.1.
- Acetyl-CoA + L-Serine <=> O-Acetyl-L-serine + CoA in the cytosol. Serine O-acetyltransferase (EC 2.3.1.30), encoded by WP_079477372.1 or WP_079480926.1.
- O-Acetyl-L-serine + Thiosulfate => Acetate + S-Sulfo-L-cysteine in the cytosol. O-acetyl-L-serine sulfhydrylase (EC 2.5.1.47), encoded by WP_079477250.1 or WP_079477386.1 or WP_079480192.1.